Organism: Salvia bowleyana
Source: MapMan bin assignment (PLAZA 5.0)

Genes assigned to this bin (3):
- SalBow2G2788
- SalBow7G4436
- SalBow8G0855

MapMan bin: Protein modification > phosphorylation > TKL protein kinase superfamily > G-Lectin protein kinase families > protein kinase (SD-2)
Identifier: 18.4.1.24.2
Parent bin: Protein modification > phosphorylation > TKL protein kinase superfamily > G-Lectin protein kinase families
